Fatty acid synthesis in Enterococcus gallinarum ERR2221362
Subsystem of AGORA2 Enterococcus gallinarum ERR2221362, a genome-scale metabolic model of Enterococcus gallinarum ERR2221362, version 2.01. It holds 102 reactions and 6 genes.

reaction | equation | compartment | EC | gene rule | PMID
EAR100x: enoyl-[acyl-carrier-protein] reductase (NADH) (n-C10:0) | H+ + NADH + trans-Dec-2-enoyl-[acyl-carrier protein] → Decanoyl-ACP (n-C10:0ACP) + NAD+ | cytosol | 1.3.1.9 | ERR2221362.contigs.RAST.CDS.2801 | -
3OAS120: 3-oxoacyl-[acyl-carrier-protein] synthase (n-C12:0) | Decanoyl-ACP (n-C10:0ACP) + H+ + Malonyl-[acyl-carrier protein] → 3-Oxododecanoyl-[acyl-carrier protein] + acyl carrier protein + CO2 | cytosol | 2.3.1.41 | ERR2221362.contigs.RAST.CDS.2493 and ERR2221362.contigs.RAST.CDS.2497 | -
3OAR120: 3-oxoacyl-[acyl-carrier-protein] reductase (n-C12:0) | 3-Oxododecanoyl-[acyl-carrier protein] + H+ + NADPH ⇌ (R)-3-Hydroxydodecanoyl-[acyl-carrier protein] + NADP+ | cytosol | 1.1.1.100 | ERR2221362.contigs.RAST.CDS.2211 or ERR2221362.contigs.RAST.CDS.2496 | -
FAS140ACPrev: Fatty-acyl-ACP synthase (n-C14:0ACP), reversed | acyl carrier protein + CO2 + H2O + Myristoyl-ACP (n-C14:0ACP) + 2 NADP+ → Dodecanoyl-ACP (n-C12:0ACP) + 3 H+ + Malonyl-[acyl-carrier protein] + 2 NADPH | cytosol | - | - | -
3OAS140: 3-oxoacyl-[acyl-carrier-protein] synthase (n-C14:0) | Dodecanoyl-ACP (n-C12:0ACP) + H+ + Malonyl-[acyl-carrier protein] → 3-Oxotetradecanoyl-[acyl-carrier protein] + acyl carrier protein + CO2 | cytosol | 2.3.1.41 | ERR2221362.contigs.RAST.CDS.2493 and ERR2221362.contigs.RAST.CDS.2497 | -
3OAR140: 3-oxoacyl-[acyl-carrier-protein] reductase (n-C14:0) | 3-Oxotetradecanoyl-[acyl-carrier protein] + H+ + NADPH ⇌ (R)-3-Hydroxytetradecanoyl-[acyl-carrier protein] + NADP+ | cytosol | 1.1.1.100 | ERR2221362.contigs.RAST.CDS.2496 or ERR2221362.contigs.RAST.CDS.2211 | -
3OAS100: 3-oxoacyl-[acyl-carrier-protein] synthase (n-C10:0) | H+ + Malonyl-[acyl-carrier protein] + Octanoyl-ACP (n-C8:0ACP) → 3-Oxodecanoyl-[acyl-carrier protein] + acyl carrier protein + CO2 | cytosol | 2.3.1.41 | ERR2221362.contigs.RAST.CDS.2497 and ERR2221362.contigs.RAST.CDS.2493 | -
3OAR100: 3-oxoacyl-[acyl-carrier-protein] reductase (n-C10:0) | 3-Oxodecanoyl-[acyl-carrier protein] + H+ + NADPH ⇌ (R)-3-Hydroxydecanoyl-[acyl-carrier protein] + NADP+ | cytosol | 1.1.1.100 | ERR2221362.contigs.RAST.CDS.2496 or ERR2221362.contigs.RAST.CDS.2211 | -
3OAS10M11: 10-methyl-undecanoyl-ACPmalonyl-[acyl-carrier-protein] C-acyltransferase (decarboxylating) | 10-methyl-undecanoyl-ACP + H+ + Malonyl-[acyl-carrier protein] → 12-methyl-3-oxo-tridecanoyl-ACP + acyl carrier protein + CO2 | cytosol | 2.3.1.41 | ERR2221362.contigs.RAST.CDS.2493 and ERR2221362.contigs.RAST.CDS.2497 | -
3OAR12M13: 12-methyl-3-oxo-tridecanoyl-ACPNADP+ oxidoreductase | 12-methyl-3-oxo-tridecanoyl-ACP + H+ + NADPH ⇌ 12-methyl-3-hydroxy-tridecanoyl-ACP + NADP+ | cytosol | 1.1.1.100 | ERR2221362.contigs.RAST.CDS.2211 or ERR2221362.contigs.RAST.CDS.2496 | -
3OAS10M12: 10-methyl-dodecanoyl-ACPmalonyl-[acyl-carrier-protein] C-acyltransferase (decarboxylating) | 10-methyl-dodecanoyl-ACP + H+ + Malonyl-[acyl-carrier protein] → 12-methyl-3-oxo-tetra-decanoyl-ACP + acyl carrier protein + CO2 | cytosol | 2.3.1.41 | ERR2221362.contigs.RAST.CDS.2493 and ERR2221362.contigs.RAST.CDS.2497 | -
3OAR12M14: 12-methyl-3-oxo-tetra-decanoyl-ACPNADP+ oxidoreductase | 12-methyl-3-oxo-tetra-decanoyl-ACP + H+ + NADPH ⇌ 12-methyl-3-hydroxy-tetra-decanoyl-ACP + NADP+ | cytosol | 1.1.1.100 | ERR2221362.contigs.RAST.CDS.2496 or ERR2221362.contigs.RAST.CDS.2211 | -
3HAD12M14: 12-methyl-3-hydroxy-tetra-decanoyl-ACP hydro-lyase | 12-methyl-3-hydroxy-tetra-decanoyl-ACP → 12-methyl-trans-tetra-dec-2-enoyl-ACP + H2O | cytosol | 4.2.1.59 | - | -
EAR12M14x: 12-methyl-trans-tetra-dec-2-enoyl-ACPNAD+ oxidoreductase (A-specific) | 12-methyl-trans-tetra-dec-2-enoyl-ACP + H+ + NADH → 12-methyl-tetra-decanoyl-ACP + NAD+ | cytosol | 1.3.1.9 | ERR2221362.contigs.RAST.CDS.2801 | -
3OAS12M14: 12-methyl-tetra-decanoyl-ACPmalonyl-[acyl-carrier-protein] C-acyltransferase (decarboxylating) | 12-methyl-tetra-decanoyl-ACP + H+ + Malonyl-[acyl-carrier protein] → 14-methyl-3-oxo-hexa-decanoyl-ACP + acyl carrier protein + CO2 | cytosol | 2.3.1.41 | ERR2221362.contigs.RAST.CDS.2497 and ERR2221362.contigs.RAST.CDS.2493 | -
3OAR14M16: 14-methyl-3-oxo-hexa-decanoyl-ACPNADP+ oxidoreductase | 14-methyl-3-oxo-hexa-decanoyl-ACP + H+ + NADPH ⇌ 14-methyl-3-hydroxy-hexa-decanoyl-ACP + NADP+ | cytosol | 1.1.1.100 | ERR2221362.contigs.RAST.CDS.2496 or ERR2221362.contigs.RAST.CDS.2211 | -
3HAD14M16: 14-methyl-3-hydroxy-hexa-decanoyl-ACP hydro-lyase | 14-methyl-3-hydroxy-hexa-decanoyl-ACP → 14-methyl-trans-hexa-dec-2-enoyl-ACP + H2O | cytosol | 4.2.1.59 | - | -
EAR14M16x: 14-methyl-trans-hexa-dec-2-enoyl-ACPNAD+ oxidoreductase (A-specific) | 14-methyl-trans-hexa-dec-2-enoyl-ACP + H+ + NADH → 14-methyl-hexa-decanoyl-ACP + NAD+ | cytosol | 1.3.1.9 | ERR2221362.contigs.RAST.CDS.2801 | -
3OAS11M12: 11-methyl-dodecanoyl-ACPmalonyl-[acyl-carrier-protein] C-acyltransferase (decarboxylating) | 11-methyl-dodecanoyl-ACP + H+ + Malonyl-[acyl-carrier protein] → 13-methyl-3-oxo-tetra-decanoyl-ACP + acyl carrier protein + CO2 | cytosol | 2.3.1.41 | ERR2221362.contigs.RAST.CDS.2497 and ERR2221362.contigs.RAST.CDS.2493 | -
3OAR13M14: 13-methyl-3-oxo-tetra-decanoyl-ACPNADP+ oxidoreductase | 13-methyl-3-oxo-tetra-decanoyl-ACP + H+ + NADPH ⇌ 13-methyl-3-hydroxy-tetra-decanoyl-ACP + NADP+ | cytosol | 1.1.1.100 | ERR2221362.contigs.RAST.CDS.2211 or ERR2221362.contigs.RAST.CDS.2496 | -
3HAD13M14: 13-methyl-3-hydroxy-tetra-decanoyl-ACP hydro-lyase | 13-methyl-3-hydroxy-tetra-decanoyl-ACP → 13-methyl-trans-tetra-dec-2-enoyl-ACP + H2O | cytosol | 4.2.1.59 | - | -
EAR13M14x: 13-methyl-trans-tetra-dec-2-enoyl-ACPNAD+ oxidoreductase (A-specific) | 13-methyl-trans-tetra-dec-2-enoyl-ACP + H+ + NADH → 13-methyl-tetra-decanoyl-ACP + NAD+ | cytosol | 1.3.1.9 | ERR2221362.contigs.RAST.CDS.2801 | -
3OAS13M14: 13-methyl-tetra-decanoyl-ACPmalonyl-[acyl-carrier-protein] C-acyltransferase (decarboxylating) | 13-methyl-tetra-decanoyl-ACP + H+ + Malonyl-[acyl-carrier protein] → 15-methyl-3-oxo-hexa-decanoyl-ACP + acyl carrier protein + CO2 | cytosol | 2.3.1.41 | ERR2221362.contigs.RAST.CDS.2497 and ERR2221362.contigs.RAST.CDS.2493 | -
3OAR15M16: 15-methyl-3-oxo-hexa-decanoyl-ACPNADP+ oxidoreductase | 15-methyl-3-oxo-hexa-decanoyl-ACP + H+ + NADPH ⇌ 15-methyl-3-hydroxy-hexa-decanoyl-ACP + NADP+ | cytosol | 1.1.1.100 | ERR2221362.contigs.RAST.CDS.2496 or ERR2221362.contigs.RAST.CDS.2211 | -
3HAD15M16: 15-methyl-3-hydroxy-hexa-decanoyl-ACP hydro-lyase | 15-methyl-3-hydroxy-hexa-decanoyl-ACP → 15-methyl-trans-hexa-dec-2-enoyl-ACP + H2O | cytosol | 4.2.1.59 | - | -
EAR15M16x: 15-methyl-trans-hexa-dec-2-enoyl-ACPNAD+ oxidoreductase (A-specific) | 15-methyl-trans-hexa-dec-2-enoyl-ACP + H+ + NADH → 15-methyl-hexa-decanoyl-ACP + NAD+ | cytosol | 1.3.1.9 | ERR2221362.contigs.RAST.CDS.2801 | -
3OAS12M13: 12-methyl-tridecanoyl-ACPmalonyl-[acyl-carrier-protein] C-acyltransferase (decarboxylating) | 12-methyl-tridecanoyl-ACP + H+ + Malonyl-[acyl-carrier protein] → 14-methyl-3-oxo-pentadecanoyl-ACP + acyl carrier protein + CO2 | cytosol | 2.3.1.41 | ERR2221362.contigs.RAST.CDS.2497 and ERR2221362.contigs.RAST.CDS.2493 | -
3OAR14M15: 14-methyl-3-oxo-pentadecanoyl-ACPNADP+ oxidoreductase | 14-methyl-3-oxo-pentadecanoyl-ACP + H+ + NADPH ⇌ 14-methyl-3-hydroxy-pentadecanoyl-ACP + NADP+ | cytosol | 1.1.1.100 | ERR2221362.contigs.RAST.CDS.2211 or ERR2221362.contigs.RAST.CDS.2496 | -
3OAS160: 3-oxoacyl-[acyl-carrier-protein] synthase (n-C16:0) | H+ + Malonyl-[acyl-carrier protein] + Myristoyl-ACP (n-C14:0ACP) → 3-Oxohexadecanoyl-[acyl-carrier protein] + acyl carrier protein + CO2 | cytosol | 2.3.1.41 | ERR2221362.contigs.RAST.CDS.2497 and ERR2221362.contigs.RAST.CDS.2493 | -
3OAR160: 3-oxoacyl-[acyl-carrier-protein] reductase (n-C16:0) | 3-Oxohexadecanoyl-[acyl-carrier protein] + H+ + NADPH ⇌ R-3-hydroxypalmitoyl-[acyl-carrier protein] + NADP+ | cytosol | 1.1.1.100 | ERR2221362.contigs.RAST.CDS.2211 or ERR2221362.contigs.RAST.CDS.2496 | -
3OAS180: 3-oxoacyl-[acyl-carrier-protein] synthase (n-C18:0) | H+ + Malonyl-[acyl-carrier protein] + Palmitoyl-ACP (n-C16:0ACP) → 3-Oxooctadecanoyl-[acyl-carrier protein] + acyl carrier protein + CO2 | cytosol | 2.3.1.41 | ERR2221362.contigs.RAST.CDS.2497 and ERR2221362.contigs.RAST.CDS.2493 | -
3OAR180: 3-oxoacyl-[acyl-carrier-protein] reductase (n-C18:0) | 3-Oxooctadecanoyl-[acyl-carrier protein] + H+ + NADPH ⇌ (R)-3-Hydroxyoctadecanoyl-[acyl-carrier protein] + NADP+ | cytosol | 1.1.1.100 | ERR2221362.contigs.RAST.CDS.2211 or ERR2221362.contigs.RAST.CDS.2496 | -
3OAS2M3: 2-methylpropionyl-ACPmalonyl-[acyl-carrier-protein] C-acyltransferase (decarboxylating) | 2-methylpropionyl-ACP,isobutyryl-ACP + H+ + Malonyl-[acyl-carrier protein] → 4-methyl-3-oxo-pentanoyl-ACP + acyl carrier protein + CO2 | cytosol | 2.3.1.41 | ERR2221362.contigs.RAST.CDS.2493 and ERR2221362.contigs.RAST.CDS.2497 | -
3OAR4M5: 4-methyl-3-oxo-pentanoyl-ACPNADP+ oxidoreductase | 4-methyl-3-oxo-pentanoyl-ACP + H+ + NADPH ⇌ 4-methyl-3-hydroxy-pentanoyl-ACP + NADP+ | cytosol | 1.1.1.100 | ERR2221362.contigs.RAST.CDS.2211 or ERR2221362.contigs.RAST.CDS.2496 | -
3OAS3M4: 3-methylbutanoyl-ACPmalonyl-[acyl-carrier-protein] C-acyltransferase (decarboxylating) | 3-methylbutanoyl-ACP,isovaleryl-ACP + H+ + Malonyl-[acyl-carrier protein] → 5-methyl-3-oxo-hexanoyl-ACP + acyl carrier protein + CO2 | cytosol | 2.3.1.41 | ERR2221362.contigs.RAST.CDS.2493 and ERR2221362.contigs.RAST.CDS.2497 | -
3OAR5M6: 5-methyl-3-oxo-hexanoyl-ACPNADP+ oxidoreductase | 5-methyl-3-oxo-hexanoyl-ACP + H+ + NADPH ⇌ 5-methyl-3-hydroxy-hexanoyl-ACP + NADP+ | cytosol | 1.1.1.100 | ERR2221362.contigs.RAST.CDS.2211 or ERR2221362.contigs.RAST.CDS.2496 | -
3HAD5M6: 5-methyl-3-hydroxy-hexanoyl-ACP hydro-lyase | 5-methyl-3-hydroxy-hexanoyl-ACP → 5-methyl-trans-hex-2-enoyl-ACP + H2O | cytosol | 4.2.1.59 | - | -
EAR5M6x: 5-methyl-trans-hex-2-enoyl-ACPNAD+ oxidoreductase (A-specific) | 5-methyl-trans-hex-2-enoyl-ACP + H+ + NADH → 5-methyl-hexanoyl-ACP + NAD+ | cytosol | 1.3.1.9 | ERR2221362.contigs.RAST.CDS.2801 | -
3OAS5M6: 5-methyl-hexanoyl-ACPmalonyl-[acyl-carrier-protein] C-acyltransferase (decarboxylating) | 5-methyl-hexanoyl-ACP + H+ + Malonyl-[acyl-carrier protein] → 7-methyl-3-oxo-octanoyl-ACP + acyl carrier protein + CO2 | cytosol | 2.3.1.41 | ERR2221362.contigs.RAST.CDS.2493 and ERR2221362.contigs.RAST.CDS.2497 | -
3OAR7M8: 7-methyl-3-oxo-octanoyl-ACPNADP+ oxidoreductase | 7-methyl-3-oxo-octanoyl-ACP + H+ + NADPH ⇌ 7-methyl-3-hydroxy-octanoyl-ACP + NADP+ | cytosol | 1.1.1.100 | ERR2221362.contigs.RAST.CDS.2211 or ERR2221362.contigs.RAST.CDS.2496 | -
3HAD7M8: 7-methyl-3-hydroxy-octanoyl-ACP hydro-lyase | 7-methyl-3-hydroxy-octanoyl-ACP → 7-methyl-trans-oct-2-enoyl-ACP + H2O | cytosol | 4.2.1.59 | - | -
EAR7M8x: 7-methyl-trans-oct-2-enoyl-ACPNAD+ oxidoreductase (A-specific) | 7-methyl-trans-oct-2-enoyl-ACP + H+ + NADH → 7-methyl-octanoyl-ACP + NAD+ | cytosol | 1.3.1.9 | ERR2221362.contigs.RAST.CDS.2801 | -
3OAS7M8: 7-methyl-octanoyl-ACPmalonyl-[acyl-carrier-protein] C-acyltransferase (decarboxylating) | 7-methyl-octanoyl-ACP + H+ + Malonyl-[acyl-carrier protein] → 9-methyl-3-oxo-decanoyl-ACP + acyl carrier protein + CO2 | cytosol | 2.3.1.41 | ERR2221362.contigs.RAST.CDS.2493 and ERR2221362.contigs.RAST.CDS.2497 | -
3OAR9M10: 9-methyl-3-oxo-decanoyl-ACPNADP+ oxidoreductase | 9-methyl-3-oxo-decanoyl-ACP + H+ + NADPH ⇌ 9-methyl-3-hydroxy-decanoyl-ACP + NADP+ | cytosol | 1.1.1.100 | ERR2221362.contigs.RAST.CDS.2211 or ERR2221362.contigs.RAST.CDS.2496 | -
3HAD9M10: 9-methyl-3-hydroxy-decanoyl-ACP hydro-lyase | 9-methyl-3-hydroxy-decanoyl-ACP → 9-methyl-trans-dec-2-enoyl-ACP + H2O | cytosol | 4.2.1.59 | - | -
EAR9M10x: 9-methyl-trans-dec-2-enoyl-ACPNAD+ oxidoreductase (A-specific) | 9-methyl-trans-dec-2-enoyl-ACP + H+ + NADH → 9-methyl-decanoyl-ACP + NAD+ | cytosol | 1.3.1.9 | ERR2221362.contigs.RAST.CDS.2801 | -
3OAS9M10: 9-methyl-decanoyl-ACPmalonyl-[acyl-carrier-protein] C-acyltransferase (decarboxylating) | 9-methyl-decanoyl-ACP + H+ + Malonyl-[acyl-carrier protein] → 11-methyl-3-oxo-dodecanoyl-ACP + acyl carrier protein + CO2 | cytosol | 2.3.1.41 | ERR2221362.contigs.RAST.CDS.2497 and ERR2221362.contigs.RAST.CDS.2493 | -
3OAR11M12: 11-methyl-3-oxo-dodecanoyl-ACPNADP+ oxidoreductase | 11-methyl-3-oxo-dodecanoyl-ACP + H+ + NADPH ⇌ 11-methyl-3-hydroxy-dodecanoyl-ACP + NADP+ | cytosol | 1.1.1.100 | ERR2221362.contigs.RAST.CDS.2211 or ERR2221362.contigs.RAST.CDS.2496 | -
3HAD11M12: 11-methyl-3-hydroxy-dodecanoyl-ACP hydro-lyase | 11-methyl-3-hydroxy-dodecanoyl-ACP → 11-methyl-trans-dodec-2-enoyl-ACP + H2O | cytosol | 4.2.1.59 | - | -
EAR11M12x: 11-methyl-trans-dodec-2-enoyl-ACPNAD+ oxidoreductase (A-specific) | 11-methyl-trans-dodec-2-enoyl-ACP + H+ + NADH → 11-methyl-dodecanoyl-ACP + NAD+ | cytosol | 1.3.1.9 | ERR2221362.contigs.RAST.CDS.2801 | -
3OAS4M3O6: 4-methyl-3-oxo-hexanoyl-ACPmalonyl-[acyl-carrier-protein] C-acyltransferase (decarboxylating) | 2-methylbutanoyl-ACP,2-methylbutyryl-ACP + H+ + Malonyl-[acyl-carrier protein] → 4-methyl-3-oxo-hexanoyl-ACP + acyl carrier protein + CO2 | cytosol | 2.3.1.41 | ERR2221362.contigs.RAST.CDS.2493 and ERR2221362.contigs.RAST.CDS.2497 | -
3OAR4M6: 4-methyl-3-oxo-hexanoyl-ACPNADP+ oxidoreductase | 4-methyl-3-oxo-hexanoyl-ACP + H+ + NADPH ⇌ 4-methyl-3-hydroxy-hexanoyl-ACP + NADP+ | cytosol | 1.1.1.100 | ERR2221362.contigs.RAST.CDS.2496 or ERR2221362.contigs.RAST.CDS.2211 | -
3HAD4M6: 4-methyl-3-hydroxy-hexanoyl-ACP hydro-lyase | 4-methyl-3-hydroxy-hexanoyl-ACP → 4-methyl-trans-hex-2-enoyl-ACP + H2O | cytosol | 4.2.1.59 | - | -
EAR4M6x: 4-methyl-trans-hex-2-enoyl-ACPNAD+ oxidoreductase (A-specific) | 4-methyl-trans-hex-2-enoyl-ACP + H+ + NADH → 4-methyl-hexanoyl-ACP + NAD+ | cytosol | 1.3.1.9 | ERR2221362.contigs.RAST.CDS.2801 | -
3OAS4M6: 4-methyl-hexanoyl-ACPmalonyl-[acyl-carrier-protein] C-acyltransferase (decarboxylating) | 4-methyl-hexanoyl-ACP + H+ + Malonyl-[acyl-carrier protein] → 6-methyl-3-oxo-octanoyl-ACP + acyl carrier protein + CO2 | cytosol | 2.3.1.41 | ERR2221362.contigs.RAST.CDS.2497 and ERR2221362.contigs.RAST.CDS.2493 | -
3OAR6M8: 6-methyl-3-oxo-octanoyl-ACPNADP+ oxidoreductase | 6-methyl-3-oxo-octanoyl-ACP + H+ + NADPH ⇌ 6-methyl-3-hydroxy-octanoyl-ACP + NADP+ | cytosol | 1.1.1.100 | ERR2221362.contigs.RAST.CDS.2496 or ERR2221362.contigs.RAST.CDS.2211 | -
3HAD6M8: 6-methyl-3-hydroxy-octanoyl-ACP hydro-lyase | 6-methyl-3-hydroxy-octanoyl-ACP → 6-methyl-trans-oct-2-enoyl-ACP + H2O | cytosol | 4.2.1.59 | - | -
EAR6M8x: 6-methyl-trans-oct-2-enoyl-ACPNAD+ oxidoreductase (A-specific) | 6-methyl-trans-oct-2-enoyl-ACP + H+ + NADH → 6-methyl-octanoyl-ACP + NAD+ | cytosol | 1.3.1.9 | ERR2221362.contigs.RAST.CDS.2801 | -
3OAS6M8: 6-methyl-octanoyl-ACPmalonyl-[acyl-carrier-protein] C-acyltransferase (decarboxylating) | 6-methyl-octanoyl-ACP + H+ + Malonyl-[acyl-carrier protein] → 8-methyl-3-oxo-decanoyl-ACP + acyl carrier protein + CO2 | cytosol | 2.3.1.41 | ERR2221362.contigs.RAST.CDS.2497 and ERR2221362.contigs.RAST.CDS.2493 | -
3OAR8M10: 8-methyl-3-oxo-decanoyl-ACPNADP+ oxidoreductase | 8-methyl-3-oxo-decanoyl-ACP + H+ + NADPH ⇌ 8-methyl-3-hydroxy-decanoyl-ACP + NADP+ | cytosol | 1.1.1.100 | ERR2221362.contigs.RAST.CDS.2496 or ERR2221362.contigs.RAST.CDS.2211 | -
3HAD8M10: 8-methyl-3-hydroxy-decanoyl-ACP hydro-lyase | 8-methyl-3-hydroxy-decanoyl-ACP → 8-methyl-trans-dec-2-enoyl-ACP + H2O | cytosol | 4.2.1.59 | - | -
EAR8M10x: 8-methyl-trans-dec-2-enoyl-ACPNAD+ oxidoreductase (A-specific) | 8-methyl-trans-dec-2-enoyl-ACP + H+ + NADH → 8-methyl-decanoyl-ACP + NAD+ | cytosol | 1.3.1.9 | ERR2221362.contigs.RAST.CDS.2801 | -
3OAS8M10: 8-methyl-decanoyl-ACPmalonyl-[acyl-carrier-protein] C-acyltransferase (decarboxylating) | 8-methyl-decanoyl-ACP + H+ + Malonyl-[acyl-carrier protein] → 10-methyl-3-oxo-dodecanoyl-ACP + acyl carrier protein + CO2 | cytosol | 2.3.1.41 | ERR2221362.contigs.RAST.CDS.2493 and ERR2221362.contigs.RAST.CDS.2497 | -
3OAR10M12: 10-methyl-3-oxo-dodecanoyl-ACPNADP+ oxidoreductase | 10-methyl-3-oxo-dodecanoyl-ACP + H+ + NADPH ⇌ 10-methyl-3-hydroxy-dodecanoyl-ACP + NADP+ | cytosol | 1.1.1.100 | ERR2221362.contigs.RAST.CDS.2496 or ERR2221362.contigs.RAST.CDS.2211 | -
3HAD10M12: 10-methyl-3-hydroxy-dodecanoyl-ACP hydro-lyase | 10-methyl-3-hydroxy-dodecanoyl-ACP → 10-methyl-trans-dodec-2-enoyl-ACP + H2O | cytosol | 4.2.1.59 | - | -
EAR10M12x: 10-methyl-trans-dodec-2-enoyl-ACPNAD+ oxidoreductase (A-specific) | 10-methyl-trans-dodec-2-enoyl-ACP + H+ + NADH → 10-methyl-dodecanoyl-ACP + NAD+ | cytosol | 1.3.1.9 | ERR2221362.contigs.RAST.CDS.2801 | -
3OAS4M5: 4-methyl-pentanoyl-ACPmalonyl-[acyl-carrier-protein] C-acyltransferase (decarboxylating) | 4-methyl-pentanoyl-ACP + H+ + Malonyl-[acyl-carrier protein] → 6-methyl-3-oxo-heptanoyl-ACP + acyl carrier protein + CO2 | cytosol | 2.3.1.41 | ERR2221362.contigs.RAST.CDS.2493 and ERR2221362.contigs.RAST.CDS.2497 | -
3OAR6M7: 6-methyl-3-oxo-heptanoyl-ACPNADP+ oxidoreductase | 6-methyl-3-oxo-heptanoyl-ACP + H+ + NADPH ⇌ 6-methyl-3-hydroxy-heptanoyl-ACP + NADP+ | cytosol | 1.1.1.100 | ERR2221362.contigs.RAST.CDS.2211 or ERR2221362.contigs.RAST.CDS.2496 | -
3OAS60: 3-oxoacyl-[acyl-carrier-protein] synthase (n-C6:0) | Butyryl-ACP (n-C4:0ACP) + H+ + Malonyl-[acyl-carrier protein] → 3-Oxohexanoyl-[acyl-carrier protein] + acyl carrier protein + CO2 | cytosol | 2.3.1.41 | ERR2221362.contigs.RAST.CDS.2497 and ERR2221362.contigs.RAST.CDS.2493 | -
3OAR60: 3-oxoacyl-[acyl-carrier-protein] reductase (n-C6:0) | 3-Oxohexanoyl-[acyl-carrier protein] + H+ + NADPH ⇌ (R)-3-Hydroxyhexanoyl-[acyl-carrier protein] + NADP+ | cytosol | 1.1.1.100 | ERR2221362.contigs.RAST.CDS.2211 or ERR2221362.contigs.RAST.CDS.2496 | -
3OAS6M7: 6-methyl-heptanoyl-ACPmalonyl-[acyl-carrier-protein] C-acyltransferase (decarboxylating) | 6-methyl-heptanoyl-ACP + H+ + Malonyl-[acyl-carrier protein] → 8-methyl-3-oxo-nonanoyl-ACP + acyl carrier protein + CO2 | cytosol | 2.3.1.41 | ERR2221362.contigs.RAST.CDS.2497 and ERR2221362.contigs.RAST.CDS.2493 | -
3OAR8M9: 8-methyl-3-oxo-nonanoyl-ACPNADP+ oxidoreductase | 8-methyl-3-oxo-nonanoyl-ACP + H+ + NADPH ⇌ 8-methyl-3-hydroxy-nonanoyl-ACP + NADP+ | cytosol | 1.1.1.100 | ERR2221362.contigs.RAST.CDS.2496 or ERR2221362.contigs.RAST.CDS.2211 | -
3OAS80: 3-oxoacyl-[acyl-carrier-protein] synthase (n-C8:0) | H+ + Hexanoyl-ACP (n-C6:0ACP) + Malonyl-[acyl-carrier protein] → 3-Oxooctanoyl-[acyl-carrier protein] + acyl carrier protein + CO2 | cytosol | 2.3.1.41 | ERR2221362.contigs.RAST.CDS.2493 and ERR2221362.contigs.RAST.CDS.2497 | -
3OAR80: 3-oxoacyl-[acyl-carrier-protein] reductase (n-C8:0) | 3-Oxooctanoyl-[acyl-carrier protein] + H+ + NADPH ⇌ (R)-3-Hydroxyoctanoyl-[acyl-carrier protein] + NADP+ | cytosol | 1.1.1.100 | ERR2221362.contigs.RAST.CDS.2211 or ERR2221362.contigs.RAST.CDS.2496 | -
3OAS8M9: 8-methyl-nonanoyl-ACPmalonyl-[acyl-carrier-protein] C-acyltransferase (decarboxylating) | 8-methyl-nonanoyl-ACP + H+ + Malonyl-[acyl-carrier protein] → 10-methyl-3-oxo-undecanoyl-ACP + acyl carrier protein + CO2 | cytosol | 2.3.1.41 | ERR2221362.contigs.RAST.CDS.2493 and ERR2221362.contigs.RAST.CDS.2497 | -
3OAR10M11: 10-methyl-3-oxo-undecanoyl-ACPNADP+ oxidoreductase | 10-methyl-3-oxo-undecanoyl-ACP + H+ + NADPH ⇌ 10-methyl-3-hydroxy-undecanoyl-ACP + NADP+ | cytosol | 1.1.1.100 | ERR2221362.contigs.RAST.CDS.2211 or ERR2221362.contigs.RAST.CDS.2496 | -
KAS14: beta-ketoacyl-ACP synthase | Acetyl-ACP + H+ + Malonyl-[acyl-carrier protein] → acyl carrier protein + Acetoacetyl-ACP + CO2 | cytosol | 2.3.1.41 | ERR2221362.contigs.RAST.CDS.2497 and ERR2221362.contigs.RAST.CDS.2493 | -
3OAR40: 3-oxoacyl-[acyl-carrier-protein] reductase (n-C4:0) | Acetoacetyl-ACP + H+ + NADPH ⇌ (3R)-3-Hydroxyacyl-[acyl-carrier protein] + NADP+ | cytosol | 1.1.1.100 | ERR2221362.contigs.RAST.CDS.2496 or ERR2221362.contigs.RAST.CDS.2211 | -
EAR10M11x: 10-methyl-trans-undec-2-enoyl-ACPNAD+ oxidoreductase (A-specific) | 10-methyl-trans-undec-2-enoyl-ACP + H+ + NADH → 10-methyl-undecanoyl-ACP + NAD+ | cytosol | 1.3.1.9 | ERR2221362.contigs.RAST.CDS.2801 | -
EAR120x: enoyl-[acyl-carrier-protein] reductase (NADH) (n-C12:0) | H+ + NADH + trans-Dodec-2-enoyl-[acyl-carrier protein] → Dodecanoyl-ACP (n-C12:0ACP) + NAD+ | cytosol | 1.3.1.9 | ERR2221362.contigs.RAST.CDS.2801 | -
EAR12M13x: 12-methyl-trans-tridec-2-enoyl-ACPNAD+ oxidoreductase (A-specific) | 12-methyl-trans-tridec-2-enoyl-ACP + H+ + NADH → 12-methyl-tridecanoyl-ACP + NAD+ | cytosol | 1.3.1.9 | ERR2221362.contigs.RAST.CDS.2801 | -
EAR140x: enoyl-[acyl-carrier-protein] reductase (NADH) (n-C14:0) | H+ + NADH + trans-Tetradec-2-enoyl-[acyl-carrier protein] → Myristoyl-ACP (n-C14:0ACP) + NAD+ | cytosol | 1.3.1.9 | ERR2221362.contigs.RAST.CDS.2801 | -
EAR14M15x: 14-methyl-trans-pentadec-2-enoyl-ACPNAD+ oxidoreductase (A-specific) | 14-methyl-trans-pentadec-2-enoyl-ACP + H+ + NADH → 14-methyl-pentadecanoyl-ACP + NAD+ | cytosol | 1.3.1.9 | ERR2221362.contigs.RAST.CDS.2801 | -
EAR160x: enoyl-[acyl-carrier-protein] reductase (NADH) (n-C16:0) | H+ + NADH + trans-Hexadec-2-enoyl-[acyl-carrier protein] → NAD+ + Palmitoyl-ACP (n-C16:0ACP) | cytosol | 1.3.1.9 | ERR2221362.contigs.RAST.CDS.2801 | -
EAR180x: enoyl-[acyl-carrier-protein] reductase (NADH) (n-C18:0) | H+ + NADH + trans-octadec-2-enoyl-[acyl-carrier protein] → NAD+ + Octadecanoyl-ACP (n-C18:0ACP) | cytosol | 1.3.1.9 | ERR2221362.contigs.RAST.CDS.2801 | -
EAR40x: enoyl-[acyl-carrier-protein] reductase (NADH) (n-C4:0) | But-2-enoyl-[acyl-carrier protein] + H+ + NADH → Butyryl-ACP (n-C4:0ACP) + NAD+ | cytosol | 1.3.1.9 | ERR2221362.contigs.RAST.CDS.2801 | -
EAR4M5x: 4-methyl-trans-pent-2-enoyl-ACPNAD+ oxidoreductase (A-specific) | 4-methyl-trans-pent-2-enoyl-ACP + H+ + NADH → 4-methyl-pentanoyl-ACP + NAD+ | cytosol | 1.3.1.9 | ERR2221362.contigs.RAST.CDS.2801 | -
EAR60x: enoyl-[acyl-carrier-protein] reductase (NADH) (n-C6:0) | H+ + NADH + trans-Hex-2-enoyl-[acyl-carrier protein] → Hexanoyl-ACP (n-C6:0ACP) + NAD+ | cytosol | 1.3.1.9 | ERR2221362.contigs.RAST.CDS.2801 | -
EAR6M7x: 6-methyl-trans-hept-2-enoyl-ACPNAD+ oxidoreductase (A-specific) | 6-methyl-trans-hept-2-enoyl-ACP + H+ + NADH → 6-methyl-heptanoyl-ACP + NAD+ | cytosol | 1.3.1.9 | ERR2221362.contigs.RAST.CDS.2801 | -
EAR80x: enoyl-[acyl-carrier-protein] reductase (NADH) (n-C8:0) | H+ + NADH + trans-Oct-2-enoyl-[acyl-carrier protein] → NAD+ + Octanoyl-ACP (n-C8:0ACP) | cytosol | 1.3.1.9 | ERR2221362.contigs.RAST.CDS.2801 | -
EAR8M9x: 8-methyl-trans-non-2-enoyl-ACPNAD+ oxidoreductase (A-specific) | 8-methyl-trans-non-2-enoyl-ACP + H+ + NADH → 8-methyl-nonanoyl-ACP + NAD+ | cytosol | 1.3.1.9 | ERR2221362.contigs.RAST.CDS.2801 | -
FACOAL140i: Fatty-Acid- Coenzyme A Ligase (Tetradecanoate) | ATP + CoA + tetradecanoate (n-C14:0) → AMP + Diphosphate + Tetradecanoyl-CoA (n-C14:0CoA) | cytosol | 6.2.1.3 | ERR2221362.contigs.RAST.CDS.542 | -
FACOAL160i: C160 Fatty Acid Activation | ATP + CoA + Hexadecanoate (n-C16:0) → AMP + Palmitoyl-CoA (n-C16:0CoA) + Diphosphate | cytosol | 6.2.1.3 | ERR2221362.contigs.RAST.CDS.542 | -
FACOAL161: Fatty-Acid- Coenzyme A Ligase (Hexadecenoate) | ATP + CoA + Hexadecenoate (n-C16:1) ⇌ AMP + Hexadecenoyl-CoA (n-C16:1CoA) + Diphosphate | cytosol | - | ERR2221362.contigs.RAST.CDS.542 | -
FACOAL180i: C180 Fatty Acid Activation | ATP + CoA + octadecanoate (n-C18:0) → AMP + Diphosphate + Stearoyl-CoA (n-C18:0CoA) | cytosol | 6.2.1.3 | ERR2221362.contigs.RAST.CDS.542 | -
FACOAL181i: C181 Fatty Acid Activation | ATP + CoA + octadecenoate (n-C18:1) → AMP + Octadecenoyl-CoA (n-C18:1CoA) + Diphosphate | cytosol | 6.2.1.3 | ERR2221362.contigs.RAST.CDS.542 | -
FACOALAI15: fatty-acid--CoA ligase (ANTEISO15) | ATP + CoA + Fatty acid (Anteiso-C15:0) ⇌ fa4coa,Anteiso-C15:0 CoA Anteisopentadecanoyl-CoA + AMP + Diphosphate | cytosol | 6.2.1.3 | ERR2221362.contigs.RAST.CDS.542 | -
FACOALAI17: fatty-acid--CoA ligase (ANTEISO17) | ATP + CoA + Fatty acid (Anteiso-C17:0) ⇌ fa12coa,Anteiso-C17:0 CoA Anteisoheptadecanoyl-CoA + AMP + Diphosphate | cytosol | 6.2.1.3 | ERR2221362.contigs.RAST.CDS.542 | -
FACOALI14: fatty-acid--CoA ligase (ISO14) | ATP + CoA + Fatty acid (Iso-C14:0) ⇌ AMP + fa1coa,Iso-C14:0 CoA Isotetradecanoyl-CoA + Diphosphate | cytosol | 6.2.1.3 | ERR2221362.contigs.RAST.CDS.542 | -
FACOALI15: fatty-acid--CoA ligase (ISO15) | ATP + CoA + Fatty acid (Iso-C15:0) ⇌ AMP + fa3coa,Iso-C15:0 CoA Isopentadecanoyl-CoA + Diphosphate | cytosol | 6.2.1.3 | ERR2221362.contigs.RAST.CDS.542 | -
FACOALI16: fatty-acid--CoA ligase (ISO16) | ATP + CoA + Fatty acid (iso-C16:0) ⇌ AMP + fa6coa,Iso-C16:0 CoA Isohexadecanoyl-CoA + Diphosphate | cytosol | 6.2.1.3 | ERR2221362.contigs.RAST.CDS.542 | -
FACOALI17: fatty-acid--CoA ligase (ISO17) | ATP + CoA + Fatty acid (Iso-C17:0) ⇌ AMP + fa11coa, Iso-C17:0 CoA Isoheptadecanoyl-CoA + Diphosphate | cytosol | 6.2.1.3 | ERR2221362.contigs.RAST.CDS.542 | -